A KEGG organism pathway
Organism: Marinobacter adhaerens (Prokaryotes > Bacteria > other Gammaproteobacteria > Marinobacter)
Genes are placed on KEGG's reference pathway by orthology. The organism may not use every step.

## Reaction sequence 1 (genes listed for only part of it)
Step 1: CO2 + D-Ribulose 1,5-bisphosphate => 3-Phospho-D-glycerate. Reaction R00024. No gene is listed for this step.
Step 2: 3-Phospho-D-glycerate => 3-Phospho-D-glyceroyl phosphate. ATP + 3-Phospho-D-glycerate <=> ADP + 3-Phospho-D-glyceroyl phosphate (R01512, EC 2.7.2.3). Catalysed by phosphoglycerate kinase: pgk (HP15_2911).
Step 3: 3-Phospho-D-glyceroyl phosphate => D-Glyceraldehyde 3-phosphate. D-Glyceraldehyde 3-phosphate + Orthophosphate + NAD+ <=> 3-Phospho-D-glyceroyl phosphate + NADH + H+ (R01061, EC 1.2.1.12). Catalysed by glyceraldehyde 3-phosphate dehydrogenase (phosphorylating): HP15_2255, HP15_2175.
Step 4: D-Glyceraldehyde 3-phosphate <=> Glycerone phosphate (R01015, EC 5.3.1.1). Catalysed by triosephosphate isomerase (TIM): tpiA (HP15_3071), tpiA (HP15_2155).
Step 5: D-Glyceraldehyde 3-phosphate + Glycerone phosphate => D-Fructose 1,6-bisphosphate. D-Fructose 1,6-bisphosphate <=> Glycerone phosphate + D-Glyceraldehyde 3-phosphate (R01068, EC 4.1.2.13). Catalysed by fructose-bisphosphate aldolase, class I: aldOB (HP15_1400); fructose-bisphosphate aldolase, class II: HP15_2910.
Step 6: D-Fructose 1,6-bisphosphate => D-Fructose 6-phosphate. Reaction R00762. No gene is listed for this step.
Step 7: D-Fructose 6-phosphate + D-Glyceraldehyde 3-phosphate <=> D-Erythrose 4-phosphate + D-Xylulose 5-phosphate (R01067, EC 2.2.1.1). Catalysed by transketolase: tkt1 (HP15_2913).
Step 8: D-Erythrose 4-phosphate + Glycerone phosphate => Sedoheptulose 1,7-bisphosphate. Sedoheptulose 1,7-bisphosphate <=> Glycerone phosphate + D-Erythrose 4-phosphate (R01829, EC 4.1.2.13). Catalysed by fructose-bisphosphate aldolase, class I: aldOB; fructose-bisphosphate aldolase, class II: HP15_2910.
Step 9: From the product of step 7: D-Erythrose 4-phosphate + D-Fructose 6-phosphate => Sedoheptulose 7-phosphate + D-Glyceraldehyde 3-phosphate. Sedoheptulose 7-phosphate + D-Glyceraldehyde 3-phosphate <=> D-Erythrose 4-phosphate + D-Fructose 6-phosphate (R08575, EC 2.2.1.2). Catalysed by transaldolase: tal (HP15_2241).
Step 10: From the product of step 8: Sedoheptulose 1,7-bisphosphate => Sedoheptulose 7-phosphate. Reaction R01845. No gene is listed for this step.
Step 11: Sedoheptulose 7-phosphate + D-Glyceraldehyde 3-phosphate <=> D-Ribose 5-phosphate + D-Xylulose 5-phosphate (R01641, EC 2.2.1.1). Catalysed by transketolase: tkt1.
Step 12: D-Ribose 5-phosphate <=> D-Ribulose 5-phosphate (R01056, EC 5.3.1.6). Catalysed by ribose 5-phosphate isomerase A: rpiA (HP15_3214).
Step 13: From the product of step 11: D-Xylulose 5-phosphate => D-Ribulose 5-phosphate. D-Ribulose 5-phosphate <=> D-Xylulose 5-phosphate (R01529, EC 5.1.3.1). Catalysed by ribulose-phosphate 3-epimerase: rpe (HP15_3286).
Step 14: D-Ribulose 5-phosphate => D-Ribulose 1,5-bisphosphate. ATP + D-Ribulose 5-phosphate <=> ADP + D-Ribulose 1,5-bisphosphate (R01523, EC 2.7.1.19). Catalysed by phosphoribulokinase: cfxP (HP15_3311).

## Reaction sequence 2 (genes listed for only part of it)
Step 1: Phosphoenolpyruvate => Oxaloacetate. Orthophosphate + Oxaloacetate <=> H2O + Phosphoenolpyruvate + CO2 (R00345, EC 4.1.1.31). Catalysed by phosphoenolpyruvate carboxylase: ppc (HP15_795).
Step 2: Oxaloacetate <=> L-Aspartate. Reaction R00355. No gene is listed for this step.
Step 3: L-Aspartate <=> Oxaloacetate. Reaction R00355. No gene is listed for this step.
Step 4: Oxaloacetate => Phosphoenolpyruvate. ATP + Oxaloacetate <=> ADP + Phosphoenolpyruvate + CO2 (R00341, EC 4.1.1.49). Catalysed by phosphoenolpyruvate carboxykinase (ATP): HP15_3498.

## Further reactions
(S)-Malate <=> Pyruvate + CO2. (S)-Malate + NADP+ <=> Pyruvate + CO2 + NADPH + H+ (R00216, EC 1.1.1.40). Catalysed by malate dehydrogenase (oxaloacetate-decarboxylating)(NADP+): HP15_472.

This pathway is Carbon fixation in photosynthetic organisms - Marinobacter adhaerens.
KEGG pathway mad00710
Class: Metabolism > Energy metabolism
